# Fructose and mannose metabolism - Staphylococcus casei
KEGG pathway scaq00051
Organism: Staphylococcus casei (Prokaryotes > Bacteria > Bacilli > Staphylococcus)
Projected from a reference pathway through KEGG orthologs, so not all of it need apply to this organism.
Class: Metabolism > Carbohydrate metabolism

[Reactions]
* D-Fructose 6-phosphate <=> D-Mannose 6-phosphate. D-Mannose 6-phosphate <=> D-Fructose 6-phosphate (R00772, EC 5.3.1.8). Catalysed by mannose-6-phosphate isomerase: manA (QMO72_01525), QMO72_03925.
* D-Fructose => D-Fructose 6-phosphate. ATP + D-Fructose <=> ADP + D-Fructose 6-phosphate (R00760, EC 2.7.1.4). Catalysed by fructokinase: QMO72_04440.
* D-Fructose 6-phosphate => D-Fructose 1,6-bisphosphate. ATP + D-Fructose 6-phosphate <=> ADP + D-Fructose 1,6-bisphosphate (R00756, EC 2.7.1.11). Catalysed by 6-phosphofructokinase 1: pfkA (QMO72_06070).
* D-Fructose 1,6-bisphosphate => D-Fructose 6-phosphate. D-Fructose 1,6-bisphosphate + H2O <=> D-Fructose 6-phosphate + Orthophosphate (R00762, EC 3.1.3.11). Catalysed by fructose-1,6-bisphosphatase III: QMO72_02225.
* D-Fructose 1,6-bisphosphate <=> D-Glyceraldehyde 3-phosphate. D-Fructose 1,6-bisphosphate <=> Glycerone phosphate + D-Glyceraldehyde 3-phosphate (R01068, EC 4.1.2.13). Catalysed by fructose-bisphosphate aldolase, class I: QMO72_01320; fructose-bisphosphate aldolase, class II: QMO72_04025.
* D-Glyceraldehyde 3-phosphate <=> Glycerone phosphate (R01015, EC 5.3.1.1). Catalysed by triosephosphate isomerase (TIM): tpiA (QMO72_10405).
* D-Fructose 1-phosphate <=> Glycerone phosphate + D-Glyceraldehyde (R02568, EC 4.1.2.13). Catalysed by fructose-bisphosphate aldolase, class I: QMO72_01320; fructose-bisphosphate aldolase, class II: QMO72_04025.
* D-Fructose 1-phosphate => D-Fructose 1,6-bisphosphate. ATP + D-Fructose 1-phosphate <=> ADP + D-Fructose 1,6-bisphosphate (R13203, EC 2.7.1.56). Catalysed by 1-phosphofructokinase: pfkB (QMO72_10805).
* D-Fructose => D-Fructose 1-phosphate. Protein N(pi)-phospho-L-histidine + D-Fructose <=> Protein histidine + D-Fructose 1-phosphate (R03232, EC 2.7.1.202). Catalysed by fructose PTS system EIIBC or EIIC component: QMO72_10800.
* alpha-D-Glucose <=> D-Fructose (R00878, EC 5.3.1.5). Catalysed by xylose isomerase: QMO72_00840, xylA (QMO72_01185).
* D-Sorbitol => Sorbitol 6-phosphate. Protein N(pi)-phospho-L-histidine + D-Sorbitol <=> Protein histidine + Sorbitol 6-phosphate (R05820, EC 2.7.1.198). Catalysed by glucitol/sorbitol PTS system EIIA component: QMO72_12990; glucitol/sorbitol PTS system EIIB component: QMO72_12995; glucitol/sorbitol PTS system EIIC component: QMO72_13000.
* Sorbitol 6-phosphate <=> D-Fructose 6-phosphate. Sorbitol 6-phosphate + NAD+ <=> D-Fructose 6-phosphate + NADH + H+ (R07133, EC 1.1.1.140). Catalysed by sorbitol-6-phosphate 2-dehydrogenase: QMO72_13015.
* D-Allose 6-phosphate <=> D-Allulose 6-phosphate (R09030, EC 5.3.1.6). Catalysed by ribose 5-phosphate isomerase B: rpiB (QMO72_02850).
* L-Fucose => L-Fucono-1,5-lactone. L-Fucose + NAD+ <=> L-Fucono-1,5-lactone + NADH + H+ (R08926, EC 1.1.1.122). Catalysed by D-threo-aldose 1-dehydrogenase: QMO72_13490.
* D-Mannitol 1-phosphate <=> D-Fructose 6-phosphate. D-Mannitol 1-phosphate + NAD+ <=> D-Fructose 6-phosphate + NADH + H+ (R00758, EC 1.1.1.17). Catalysed by mannitol-1-phosphate 5-dehydrogenase: QMO72_03855.
* Mannitol => D-Mannitol 1-phosphate. Protein N(pi)-phospho-L-histidine + Mannitol <=> Protein histidine + D-Mannitol 1-phosphate (R02704, EC 2.7.1.197). Catalysed by mannitol PTS system EIIA component: QMO72_03860; mannitol PTS system EIICBA or EIICB component: QMO72_03870.
